Pathway: Porphyrin metabolism - Vibrio europaeus
KEGG pathway veu00860
Organism: Vibrio europaeus (Prokaryotes > Bacteria > other Gammaproteobacteria > Vibrio)
The steps and any description are KEGG's general ones. This genome's genes are matched to them by orthology.
Class: Metabolism > Metabolism of cofactors and vitamins

Porphyrins are a group of chemical compounds with the backbone ring structure consisting of four linked pyrrole units. Metal complexes of porphyrins, as well as those of corrinoids with the one-carbon shorter ring structure, play important biological roles. They include iron-containing heme, magnesium-containing chlorophyll, nickel-containing coenzyme F430 and cobalt-containing cobamide (such as vitamin B12 coenzyme) as shown in this map.

## Heme biosynthesis, plants and bacteria, glutamate => heme (module M00121, complete in this genome)
(1) L-Glutamate => L-Glutamyl-tRNA(Glu). tRNA(Glu) + L-Glutamate + ATP <=> L-Glutamyl-tRNA(Glu) + Diphosphate + AMP (R05578, EC 6.1.1.17). Catalysed by glutamyl-tRNA synthetase: gltX (IXK98_20150).
(2) L-Glutamyl-tRNA(Glu) => (S)-4-Amino-5-oxopentanoate. L-Glutamyl-tRNA(Glu) + NADPH + H+ <=> (S)-4-Amino-5-oxopentanoate + tRNA(Glu) + NADP+ (R04109, EC 1.2.1.70). Catalysed by glutamyl-tRNA reductase: hemA (IXK98_19890).
(3) (S)-4-Amino-5-oxopentanoate => 5-Aminolevulinate. 5-Aminolevulinate <=> (S)-4-Amino-5-oxopentanoate (R02272, EC 5.4.3.8). Catalysed by glutamate-1-semialdehyde 2,1-aminomutase: hemL (IXK98_11100).
(4) 5-Aminolevulinate => Porphobilinogen. 2 5-Aminolevulinate <=> Porphobilinogen + 2 H2O (R00036, EC 4.2.1.24). Catalysed by porphobilinogen synthase: hemB (IXK98_23800).
(5) Porphobilinogen => Hydroxymethylbilane. 4 Porphobilinogen + H2O <=> Hydroxymethylbilane + 4 Ammonia (R00084, EC 2.5.1.61). Catalysed by hydroxymethylbilane synthase: hemC (IXK98_23395).
(6) Hydroxymethylbilane => Uroporphyrinogen III. Hydroxymethylbilane <=> Uroporphyrinogen III + H2O (R03165, EC 4.2.1.75). Catalysed by uroporphyrinogen-III synthase: IXK98_23400.
(7) Uroporphyrinogen III => Coproporphyrinogen III. Uroporphyrinogen III <=> Coproporphyrinogen III + 4 CO2 (R03197, EC 4.1.1.37). Catalysed by uroporphyrinogen decarboxylase: hemE (IXK98_22675).
(8) Coproporphyrinogen III => Protoporphyrinogen IX. Coproporphyrinogen III + Oxygen <=> Protoporphyrinogen IX + 2 CO2 + 2 H2O (R03220, EC 1.3.3.3). Catalysed by coproporphyrinogen III oxidase: hemF (IXK98_08920).
(9) Protoporphyrinogen IX => Protoporphyrin. Protoporphyrinogen IX + 3 Quinone <=> Protoporphyrin + 3 Hydroquinone (R09489, EC 1.3.5.3). Catalysed by menaquinone-dependent protoporphyrinogen oxidase: hemG (IXK98_08555).
(10) Protoporphyrin => Heme. Protoporphyrin + Fe2+ <=> Heme + 2 H+ (R00310, EC 4.98.1.1). Catalysed by protoporphyrin/coproporphyrin ferrochelatase: hemH (IXK98_20190).

## Cobalamin biosynthesis, cobyrinate a,c-diamide => cobalamin (module M00122, complete in this genome)
(1) Cob(II)yrinate a,c diamide => Adenosyl cobyrinate a,c diamide. 2 ATP + 2 Cob(II)yrinate a,c diamide + [Reduced NADPH---hemoprotein reductase] <=> 2 Triphosphate + 2 Adenosyl cobyrinate a,c diamide + [Oxidized NADPH---hemoprotein reductase] (R12184, EC 2.5.1.17). Catalysed by cob(I)alamin adenosyltransferase: cobO (IXK98_19575).
(2) Adenosyl cobyrinate a,c diamide => Adenosyl cobyrinate hexaamide. Adenosyl cobyrinate a,c diamide + 4 L-Glutamine + 4 ATP + 4 H2O <=> Adenosyl cobyrinate hexaamide + 4 L-Glutamate + 4 Orthophosphate + 4 ADP (R05225, EC 6.3.5.10). Catalysed by adenosylcobyric acid synthase: IXK98_00195.
(3) Adenosyl cobyrinate hexaamide => Adenosyl cobinamide. ATP + Adenosyl cobyrinate hexaamide + (R)-1-Aminopropan-2-ol <=> ADP + Orthophosphate + Adenosyl cobinamide (R07302, EC 6.3.1.10). Catalysed by adenosylcobinamide-phosphate synthase: IXK98_21395.
(4) Adenosyl cobinamide => Adenosyl cobinamide phosphate. Adenosyl cobinamide + ATP <=> Adenosyl cobinamide phosphate + ADP (R05221, EC 2.7.1.156). Catalysed by adenosylcobinamide kinase / adenosylcobinamide-phosphate guanylyltransferase: cobU (IXK98_15360). Alternatively: Adenosyl cobinamide + GTP <=> Adenosyl cobinamide phosphate + GDP (R06558, EC 2.7.1.156). Catalysed by adenosylcobinamide kinase / adenosylcobinamide-phosphate guanylyltransferase: cobU.
  Alternative to steps 3-4: Adenosyl cobyrinate hexaamide => Adenosyl cobinamide phosphate. Adenosyl cobyrinate hexaamide + D-1-Aminopropan-2-ol O-phosphate + ATP <=> Adenosyl cobinamide phosphate + ADP + Orthophosphate (R06529, EC 6.3.1.10). Catalysed by adenosylcobinamide-phosphate synthase: IXK98_21395.
(5) Adenosyl cobinamide phosphate => Adenosine-GDP-cobinamide. Adenosyl cobinamide phosphate + GTP <=> Adenosine-GDP-cobinamide + Diphosphate (R05222, EC 2.7.7.62). Catalysed by adenosylcobinamide kinase / adenosylcobinamide-phosphate guanylyltransferase: cobU.
(6) New starting compound: Dimethylbenzimidazole => N1-(5-Phospho-alpha-D-ribosyl)-5,6-dimethylbenzimidazole. Nicotinate D-ribonucleotide + Dimethylbenzimidazole <=> Nicotinate + N1-(5-Phospho-alpha-D-ribosyl)-5,6-dimethylbenzimidazole + H+ (R04148, EC 2.4.2.21). Catalysed by nicotinate-nucleotide--dimethylbenzimidazole phosphoribosyltransferase: cobT (IXK98_15350).
(7) N1-(5-Phospho-alpha-D-ribosyl)-5,6-dimethylbenzimidazole => alpha-Ribazole. N1-(5-Phospho-alpha-D-ribosyl)-5,6-dimethylbenzimidazole + H2O <=> alpha-Ribazole + Orthophosphate (R04594, EC 3.1.3.73). Catalysed by alpha-ribazole phosphatase: IXK98_15365.
(8) Adenosine-GDP-cobinamide + alpha-Ribazole => Cobamide coenzyme. Cobamide coenzyme + GMP <=> Adenosine-GDP-cobinamide + alpha-Ribazole (R05223, EC 2.7.8.26). Catalysed by adenosylcobinamide-GDP ribazoletransferase: IXK98_15355.

## Siroheme biosynthesis, glutamyl-tRNA => siroheme (module M00846, partly present)
(1) L-Glutamyl-tRNA(Glu) => (S)-4-Amino-5-oxopentanoate. Reaction R04109 (hemA), as in step 2 of module M00121.
(2) (S)-4-Amino-5-oxopentanoate => 5-Aminolevulinate. Reaction R02272 (hemL), as in step 3 of module M00121.
(3) 5-Aminolevulinate => Porphobilinogen. Reaction R00036 (hemB), as in step 4 of module M00121.
(4) Porphobilinogen => Hydroxymethylbilane. Reaction R00084 (hemC), as in step 5 of module M00121.
(5) Hydroxymethylbilane => Uroporphyrinogen III. Reaction R03165 (IXK98_23400), as in step 6 of module M00121.
(6) Uroporphyrinogen III => Precorrin 2. 2 S-Adenosyl-L-methionine + Uroporphyrinogen III <=> 2 S-Adenosyl-L-homocysteine + Precorrin 2 (R03194, EC 2.1.1.107). Catalysed by uroporphyrin-III C-methyltransferase: cobA (IXK98_07010), cobA (IXK98_10010), cobA (IXK98_16805); uroporphyrin-III C-methyltransferase: IXK98_23405.
(7) Precorrin 2 => Sirohydrochlorin. Precorrin 2 + NAD+ <=> Sirohydrochlorin + NADH + H+ (R03947, EC 1.3.1.76). Catalysed by precorrin-2 dehydrogenase: IXK98_15775.
(8) Sirohydrochlorin => Siroheme. Reaction R02864. No gene is listed for this step.

## Further reactions
  Coproporphyrin III => Fe-coproporphyrin III. Fe-coproporphyrin III + 2 H+ <=> Coproporphyrin III + Fe2+ (R11329, EC 4.99.1.9). Catalysed by protoporphyrin/coproporphyrin ferrochelatase: hemH.
  Cob(I)yrinate a,c diamide => Adenosyl cobyrinate a,c diamide. Cob(I)yrinate a,c diamide + ATP <=> Adenosyl cobyrinate a,c diamide + Triphosphate (R05220, EC 2.5.1.17). Catalysed by cob(I)alamin adenosyltransferase: cobO.
  Uroporphyrinogen I => Coproporphyrinogen I. Uroporphyrinogen I <=> Coproporphyrinogen I + 4 CO2 (R04972, EC 4.1.1.37). Catalysed by uroporphyrinogen decarboxylase: hemE.
  Fe2+ => Fe3+. Oxygen + 4 Fe2+ + 4 H+ <=> 4 Fe3+ + 2 H2O (R00078, EC 1.16.3.1). Catalysed by bacterioferritin: bfr (IXK98_22455).
  Heme => Heme O. Heme + H2O + trans,trans-Farnesyl diphosphate <=> Heme O + Diphosphate (R07411, EC 2.5.1.141). Catalysed by heme o synthase: IXK98_05540, cyoE (IXK98_17215).
  Heme O => Heme A. Heme O + H2O + 2 Acceptor <=> Heme A + 2 Reduced acceptor (R07412, EC 1.17.99.9). Catalysed by heme a synthase: IXK98_05535.
  Heme => Biliverdin-IX-delta + Fe2+. Heme + 3 Reduced acceptor + 3 Oxygen <=> Biliverdin-IX-delta + CO + Fe2+ + 3 Acceptor + 3 H2O (R11816, EC 1.14.99.58). Catalysed by heme oxygenase (biliverdin-IX-beta and delta-forming): hutZ (IXK98_01635).
  Heme => Biliverdin-IX-beta + Fe2+. Heme + 3 Reduced acceptor + 3 Oxygen <=> Biliverdin-IX-beta + CO + Fe2+ + 3 Acceptor + 3 H2O (R11817, EC 1.14.99.58). Catalysed by heme oxygenase (biliverdin-IX-beta and delta-forming): hutZ.
  Cob(I)alamin => Cobamide coenzyme. ATP + Cob(I)alamin <=> Triphosphate + Cobamide coenzyme (R01492, EC 2.5.1.17). Catalysed by cob(I)alamin adenosyltransferase: cobO.
  L-Threonine => L-Threonine O-3-phosphate. L-Threonine + ATP <=> L-Threonine O-3-phosphate + ADP (R06531, EC 2.7.1.177). Catalysed by L-threonine kinase: IXK98_24740.
  Cobinamide => Adenosyl cobinamide. ATP + Cobinamide <=> Triphosphate + Adenosyl cobinamide (R07268, EC 2.5.1.17). Catalysed by cob(I)alamin adenosyltransferase: cobO.

## Compounds on the reference map, across all species
L-Glutamate; Heme; Glycine; L-Threonine; Cobamide coenzyme; 5-Aminolevulinate; Bilirubin; Biliverdin; Cytochrome c; Cob(II)alamin; Siroheme; Cob(I)alamin; Porphobilinogen; Aquacob(III)alamin; Hydroxymethylbilane; Uroporphyrinogen III; Protoporphyrinogen IX; Hemoglobin; Chlorophyllide; Protoporphyrin; Precorrin 2; Uroporphyrin III; 4,5-Dioxopentanoate; Cyanocobalamin; Protochlorophyllide; L-Glutamyl-tRNA(Glu); Transferrin[Fe(II)]2; Dimethylbenzimidazole; Transferrin[Fe(III)]2; (R)-1-Aminopropan-2-ol; Coproporphyrinogen III; Aminoimidazole ribotide; Magnesium protoporphyrin; (S)-4-Amino-5-oxopentanoate; D-1-Aminopropan-2-ol O-phosphate; Magnesium protoporphyrin monomethyl ester; N1-(5-Phospho-alpha-D-ribosyl)-5,6-dimethylbenzimidazole; Chlorophyll a; Chlorophyll b; Uroporphyrinogen I; Uroporphyrin I; Coproporphyrinogen I; Coproporphyrin I; Coproporphyrin III; Precorrin 3A; Cobyrinate; Cobinamide; alpha-Ribazole; Coenzyme F430; Sirohydrochlorin; Apoferritin; Apotransferrin; Oxyhemoglobin; Myoglobin; Cytochrome a; Catalase; Peroxidase; (3Z)-Phycocyanobilin; Bilirubin beta-diglucuronide; L-Urobilinogen; I-Urobilinogen; D-Urobilinogen; L-Urobilin; Urobilin; D-Urobilin; Pheophytin a; Bacteriopheophytin; (3Z)-Phycoerythrobilin; (3Z)-Phytochromobilin; Precorrin 6Y; Precorrin 6X; Hydrogenobyrinate; Precorrin 3B; Precorrin 4; Precorrin 8X; Precorrin 5; Hydrogenobyrinate a,c diamide; Cob(II)yrinate a,c diamide; Cob(I)yrinate a,c diamide; Adenosyl cobyrinate a,c diamide; Adenosyl cobyrinate hexaamide; Adenosyl cobinamide; Adenosyl cobinamide phosphate; Adenosine-GDP-cobinamide; Bacteriochlorophyll a; Bacteriochlorophyll b; Cobalt-sirohydrochlorin; Cobalt-precorrin 4; Cobalt-precorrin 6; Cobalt-dihydro-precorrin 6; Cobalt-precorrin 8; 15,16-Dihydrobiliverdin; 13(1)-Hydroxy-magnesium-protoporphyrin IX 13-monomethyl ester; 13(1)-Oxo-magnesium-protoporphyrin IX 13-monomethyl ester; Divinylprotochlorophyllide; Divinyl chlorophyllide a; Divinylchlorophyll a; Zn-Bacteriochlorophyll a; L-Threonine O-3-phosphate; Fe2+; Fe3+; Heme A; Heme O; Cobalt-precorrin 5A; Cobalt-precorrin 5B; Cobalt-precorrin 7; 7(1)-Hydroxychlorophyllide a; Chlorophyllide b; Cobalt-factor III; Pheophorbide a; Red chlorophyll catabolite; Pyropheophorbide a; Primary fluorescent chlorophyll catabolite; 7(1)-Hydroxychlorophyll a; 3-Vinylbacteriochlorophyllide a; 3-Hydroxyethylbacteriochlorophyllide a; 3-Hydroxyethylchlorophyllide a; Bacteriochlorophyllide a; Bacteriochlorophyllide b; 8-Ethyl-12-methyl-3-vinylbacteriochlorophyllide d; Bacteriochlorophyllide d; Bacteriochlorophyllide c; Bacteriochlorophyll d; Bacteriochlorophyll c; Ferritin; 5-Oxo-delta-bilirubin; Geranylgeranyl bacteriochlorophyllide a; Fe-coproporphyrin III; 8,12-Diethyl-3-vinylbacteriochlorophyllide d; 12-Ethyl-8-propyl-3-vinylbacteriochlorophyllide d; 12-Ethyl-8-isobutyl-3-vinylbacteriochlorophyllide d; 8-Ethyl-12-methylbacteriochlorophyllide d; 8,12-Diethylbacteriochlorophyllide d; 12-Ethyl-8-propylbacteriochlorophyllide d; 12-Ethyl-8-isobutylbacteriochlorophyllide d; Geranylgeranyl bacteriochlorophyllide b; Nickel-sirohydrochlorin; Nickel-sirohydrochlorin a,c-diamide; 15,17(3)-Seco-F430-17(3)-acid; Bacteriochlorophyllide e; Biliverdin-IX-delta; Biliverdin-IX-beta; 5-Hydroxybenzimidazole; 12,18-Didecarboxysiroheme; Dihydro-heme d1; Heme d1; 5-Methoxybenzimidazole; 5-Methoxy-6-methylbenzimidazole

## Modules complete in this genome
  Heme biosynthesis, plants and bacteria, glutamate => heme (M00121)
  Cobalamin biosynthesis, cobyrinate a,c-diamide => cobalamin (M00122)

## Related pathways
  Purine metabolism; Alanine, aspartate and glutamate metabolism; Glycine, serine and threonine metabolism; Riboflavin metabolism
